3-deoxy-D-manno-octulosonate biosynthesis in Pseudoalteromonas phenolica

Class: Carbohydrate biosynthesis. Proteins placed by automatic annotation (unreviewed entries).

Sub-pathway: 3-deoxy-D-manno-octulosonate from D-ribulose 5-phosphate
Step 2 of 3: 3-deoxy-8-phosphooctulonate synthase (EC 2.5.1.55). Genes: kdsA (PP2015_2630, A0A0S2K4V1)
  D-arabinose 5-phosphate + phosphoenolpyruvate + H2O = 3-deoxy-alpha-D-manno-2-octulosonate-8-phosphate + phosphate [RHEA:14053]
